Organism: Thermofilum adornatum 1910b, genome GCF_000446015.1 (Crenarchaeota); 9 of 12 orthologous groups of one pathway present.

- MoaA, GTP 3',8-cyclase MoaA (COG2896; EC 4.1.99.22): N186_RS04195 (WP_020962527.1, 337 aa)
  GTP + AH2 + S-adenosyl-L-methionine = (8S)-3',8-cyclo-7,8-dihydroguanosine 5'-triphosphate + 5'-deoxyadenosine + L-methionine + A + H(+)
- MoaC, Molybdenum cofactor biosynthesis enzyme MoaC (COG0315; EC 4.6.1.17): N186_RS02485 (WP_020962199.1, 151 aa)
  (8S)-3',8-cyclo-7,8-dihydroguanosine 5'-triphosphate = cyclic pyranopterin phosphate + diphosphate
- MoaE, Molybdopterin synthase catalytic subunit MoaE (COG0314; EC 2.8.1.12): N186_RS02490 (WP_020962200.1, 153 aa)
  2 [molybdopterin-synthase sulfur-carrier protein]-C-terminal-Gly-aminoethanethioate + cyclic pyranopterin phosphate + H2O = molybdopterin + 2 [molybdopterin-synthase sulfur-carrier protein]-C-terminal Gly-Gly + 2 H(+)
- MoaD, Molybdopterin synthase sulfur carrier subunit MoaD (COG1977; EC 2.8.1.12): N186_RS01350 (WP_020961974.1, 78 aa), N186_RS01750 (WP_020962055.1, 90 aa), N186_RS02495 (WP_020962201.1, 84 aa)
  2 [molybdopterin-synthase sulfur-carrier protein]-C-terminal-Gly-aminoethanethioate + cyclic pyranopterin phosphate + H2O = molybdopterin + 2 [molybdopterin-synthase sulfur-carrier protein]-C-terminal Gly-Gly + 2 H(+)
- MobA, Molybdopterin-guanine dinucleotide biosynthesis protein A (COG0746; EC 2.7.7.77): N186_RS01765 (WP_020962058.1, 212 aa)
  Mo-molybdopterin + GTP + H(+) = Mo-molybdopterin guanine dinucleotide + diphosphate
- MobB, Molybdopterin-guanine dinucleotide biosynthesis adapter protein (COG1763): N186_RS00655 (WP_020961831.1, 246 aa)
- ThiF, Molybdopterin biosynthesis adenylyltransferase (COG0476; EC 2.7.7.80): N186_RS00665 (WP_020961833.1, 252 aa)
  [molybdopterin-synthase sulfur-carrier protein]-C-terminal Gly-Gly + ATP + H(+) = [molybdopterin-synthase sulfur-carrier protein]-C-terminal Gly-Gly-AMP + diphosphate
- MoeA, Molybdopterin Mo-transferase (COG0303; EC 2.10.1.1): N186_RS05035 (WP_020962691.1, 406 aa), N186_RS05040 (WP_052885524.1, 648 aa)
  adenylyl-molybdopterin + molybdate = Mo-molybdopterin + AMP + H(+)
- MoaB, Molybdopterin adenylyltransferase MoaB/MogA (COG0521; EC 2.7.7.75): N186_RS02480 (WP_052885501.1, 181 aa)
  molybdopterin + ATP + H(+) = adenylyl-molybdopterin + diphosphate
Not found in this genome: ModA (COG0725), ModB (COG4149), ModC (COG4148)

Pathway or system: Molybdopterin biosynthesis.
